Organism: Propionibacterium australiense. Proteins placed by automatic annotation (unreviewed entries).

Other members. Genes: lspA (PROPAUS_0574, A0A383S3U7)

Pathway: lipoprotein biosynthesis (signal peptide cleavage) (protein modification) in Propionibacterium australiense.
